A KEGG organism pathway
Organism: Amphritea japonica (Prokaryotes > Bacteria > other Gammaproteobacteria > Amphritea)
The steps and any description are KEGG's general ones. This genome's genes are matched to them by orthology.

[Reaction sequence 1]
1) L-Glutamate => L-Glutamyl 5-phosphate. ATP + L-Glutamate <=> ADP + L-Glutamyl 5-phosphate (R00239, EC 2.7.2.11). Catalysed by glutamate 5-kinase: proB (AMJAP_3156).
2) L-Glutamyl 5-phosphate => L-Glutamate 5-semialdehyde. L-Glutamate 5-semialdehyde + Orthophosphate + NADP+ <=> L-Glutamyl 5-phosphate + NADPH + H+ (R03313, EC 1.2.1.41). Catalysed by glutamate-5-semialdehyde dehydrogenase: proA (AMJAP_0414).
3) L-Glutamate 5-semialdehyde <=> (S)-1-Pyrroline-5-carboxylate. L-Glutamate 5-semialdehyde <=> (S)-1-Pyrroline-5-carboxylate + H2O (R03314). Non-enzymatic.
4) (S)-1-Pyrroline-5-carboxylate <=> L-Proline. L-Proline + NADP+ <=> (S)-1-Pyrroline-5-carboxylate + NADPH + H+ (R01251, EC 1.5.1.2). Catalysed by pyrroline-5-carboxylate reductase: AMJAP_0242, AMJAP_2386.

[Reaction sequence 2]
1) L-Proline => (S)-1-Pyrroline-5-carboxylate. L-Proline + Quinone <=> (S)-1-Pyrroline-5-carboxylate + Hydroquinone (R01253, EC 1.5.5.2). Catalysed by RHH-type transcriptional regulator, proline utilization regulon repressor / proline dehydrogenase / delta 1-pyrroline-5-carboxylate dehydrogenase: AMJAP_1243, AMJAP_2252.
2) (S)-1-Pyrroline-5-carboxylate <=> L-Glutamate 5-semialdehyde. L-Glutamate 5-semialdehyde <=> (S)-1-Pyrroline-5-carboxylate + H2O (R03314). Non-enzymatic.
3) L-Glutamate 5-semialdehyde => L-Glutamate. L-Glutamate 5-semialdehyde + NADP+ + H2O <=> L-Glutamate + NADPH + H+ (R13148, EC 1.2.1.88). Catalysed by RHH-type transcriptional regulator, proline utilization regulon repressor / proline dehydrogenase / delta 1-pyrroline-5-carboxylate dehydrogenase: AMJAP_1243, AMJAP_2252.

[Reaction sequence 3 (genes listed for only part of it)]
1) L-Arginine => Agmatine. Reaction R00566. No gene is listed for this step.
2) Agmatine => Putrescine. Agmatine + H2O <=> Putrescine + Urea (R01157, EC 3.5.3.11). Catalysed by agmatinase: speB (AMJAP_2137).
3) New starting compound: S-Adenosyl-L-methionine => S-Adenosylmethioninamine. S-Adenosyl-L-methionine + H+ <=> S-Adenosylmethioninamine + CO2 (R00178, EC 4.1.1.50). Catalysed by S-adenosylmethionine decarboxylase: speD (AMJAP_1803).
4) S-Adenosylmethioninamine + Putrescine => Spermidine. S-Adenosylmethioninamine + Putrescine <=> 5'-Methylthioadenosine + Spermidine (R01920, EC 2.5.1.16). Catalysed by spermidine synthase: speE (AMJAP_1812), AMJAP_2899.

[Reaction sequence 4 (genes listed for only part of it)]
1) L-Arginine => N2-Succinyl-L-arginine. Succinyl-CoA + L-Arginine <=> CoA + N2-Succinyl-L-arginine (R00832, EC 2.3.1.109). Catalysed by arginine N-succinyltransferase: astA (AMJAP_0159).
2) N2-Succinyl-L-arginine => N2-Succinyl-L-ornithine. N2-Succinyl-L-arginine + 2 H2O <=> N2-Succinyl-L-ornithine + CO2 + 2 Ammonia (R04189, EC 3.5.3.23). Catalysed by succinylarginine dihydrolase: astB (AMJAP_0157).
3) N2-Succinyl-L-ornithine => N-Succinyl-L-glutamate 5-semialdehyde. Reaction R04217. No gene is listed for this step.
4) N-Succinyl-L-glutamate 5-semialdehyde => N-Succinyl-L-glutamate. N-Succinyl-L-glutamate 5-semialdehyde + NAD+ + H2O <=> N-Succinyl-L-glutamate + NADH + H+ (R05049, EC 1.2.1.71). Catalysed by succinylglutamic semialdehyde dehydrogenase: astD (AMJAP_0158).
5) N-Succinyl-L-glutamate => L-Glutamate. Reaction R00411. No gene is listed for this step.

[Further reactions]
* N4-Acetylaminobutanal => 4-Acetamidobutanoate. N4-Acetylaminobutanal + NAD+ + H2O <=> 4-Acetamidobutanoate + NADH + H+ (R05050, EC 1.2.1.3). Catalysed by aldehyde dehydrogenase (NAD+): AMJAP_1553.
* gamma-L-Glutamylputrescine => gamma-Glutamyl-gamma-aminobutyraldehyde. gamma-L-Glutamylputrescine + H2O + Oxygen <=> gamma-Glutamyl-gamma-aminobutyraldehyde + Ammonia + Hydrogen peroxide (R07415, EC 1.4.3.-). Catalysed by gamma-glutamylputrescine oxidase: puuB (AMJAP_2098).
* (S)-1-Pyrroline-5-carboxylate <=> L-Proline. L-Proline + NAD+ <=> (S)-1-Pyrroline-5-carboxylate + NADH + H+ (R01248, EC 1.5.1.2). Catalysed by pyrroline-5-carboxylate reductase: AMJAP_0242, AMJAP_2386.
* L-Ornithine => Putrescine. L-Ornithine <=> Putrescine + CO2 (R00670, EC 4.1.1.17). Catalysed by ornithine decarboxylase: speC (AMJAP_1966).
* 4-Guanidinobutanamide => 4-Guanidinobutanoate. 4-Guanidinobutanamide + H2O <=> 4-Guanidinobutanoate + Ammonia (R03180, EC 3.5.1.4). Catalysed by amidase: AMJAP_2477.
* Octopine => L-Arginine. Octopine + H2O + Acceptor <=> L-Arginine + Pyruvate + Reduced acceptor (R12707). Catalysed by octopine oxidase subunit A: AMJAP_2322, AMJAP_0750; octopine oxidase subunit B: AMJAP_2324.
* 4-Guanidinobutanal => 4-Guanidinobutanoate. 4-Guanidinobutanal + NAD+ + H2O <=> 4-Guanidinobutanoate + NADH + H+ (R03177, EC 1.2.1.54). Catalysed by 4-guanidinobutyraldehyde dehydrogenase / NAD-dependent aldehyde dehydrogenase: kauB (AMJAP_2131).
* 4-Aminobutyraldehyde => 4-Aminobutanoate. 4-Aminobutyraldehyde + NADP+ + H2O <=> 4-Aminobutanoate + NADPH + H+ (R01986, EC 1.2.1.3). Catalysed by aldehyde dehydrogenase (NAD+): AMJAP_1553.
* 4-Aminobutyraldehyde => 4-Aminobutanoate. 4-Aminobutyraldehyde + NAD+ + H2O <=> 4-Aminobutanoate + NADH + H+ (R02549, EC 1.2.1.3, 1.2.1.-). Catalysed by aldehyde dehydrogenase (NAD+): AMJAP_1553; 4-guanidinobutyraldehyde dehydrogenase / NAD-dependent aldehyde dehydrogenase: kauB.
* Putrescine => 4-Aminobutyraldehyde. Putrescine + Pyruvate <=> 4-Aminobutyraldehyde + L-Alanine (R08714, EC 2.6.1.113). Catalysed by putrescine---pyruvate transaminase: spuC (AMJAP_2128).
* L-Glutamate 5-semialdehyde => L-Glutamate. L-Glutamate 5-semialdehyde + NAD+ + H2O <=> L-Glutamate + NADH + H+ (R00245, EC 1.2.1.88). Catalysed by RHH-type transcriptional regulator, proline utilization regulon repressor / proline dehydrogenase / delta 1-pyrroline-5-carboxylate dehydrogenase: AMJAP_1243, AMJAP_2252.
* (S)-1-Pyrroline-5-carboxylate => L-Glutamate. (S)-1-Pyrroline-5-carboxylate + NAD+ + 2 H2O <=> L-Glutamate + NADH + H+ (R00707, EC 1.2.1.88). Catalysed by RHH-type transcriptional regulator, proline utilization regulon repressor / proline dehydrogenase / delta 1-pyrroline-5-carboxylate dehydrogenase: AMJAP_1243, AMJAP_2252.
* L-1-Pyrroline-3-hydroxy-5-carboxylate => Hydroxyproline. Hydroxyproline + NAD+ <=> L-1-Pyrroline-3-hydroxy-5-carboxylate + NADH + H+ (R03291, EC 1.5.1.2). Catalysed by pyrroline-5-carboxylate reductase: AMJAP_0242, AMJAP_2386.
* L-1-Pyrroline-3-hydroxy-5-carboxylate => Hydroxyproline. Hydroxyproline + NADP+ <=> L-1-Pyrroline-3-hydroxy-5-carboxylate + NADPH + H+ (R03293, EC 1.5.1.2). Catalysed by pyrroline-5-carboxylate reductase: AMJAP_0242, AMJAP_2386.
* L-4-Hydroxyglutamate semialdehyde => L-erythro-4-Hydroxyglutamate. L-erythro-4-Hydroxyglutamate + NADH + H+ <=> L-4-Hydroxyglutamate semialdehyde + NAD+ + H2O (R05051, EC 1.2.1.88). Catalysed by RHH-type transcriptional regulator, proline utilization regulon repressor / proline dehydrogenase / delta 1-pyrroline-5-carboxylate dehydrogenase: AMJAP_1243, AMJAP_2252.
* L-erythro-4-Hydroxyglutamate => (4R)-4-Hydroxy-2-oxoglutarate. L-erythro-4-Hydroxyglutamate + 2-Oxoglutarate <=> (4R)-4-Hydroxy-2-oxoglutarate + L-Glutamate (R05052, EC 2.6.1.1). Catalysed by aspartate aminotransferase: aspB (AMJAP_1167); aspartate aminotransferase: AMJAP_0118.
* L-erythro-4-Hydroxyglutamate => (4R)-4-Hydroxy-2-oxoglutarate. D-Aspartate + (4R)-4-Hydroxy-2-oxoglutarate <=> Oxaloacetate + L-erythro-4-Hydroxyglutamate (R05053, EC 2.6.1.21). Catalysed by D-alanine transaminase: AMJAP_0423, AMJAP_2081.
* L-1-Pyrroline-3-hydroxy-5-carboxylate => L-erythro-4-Hydroxyglutamate. L-1-Pyrroline-3-hydroxy-5-carboxylate + NAD+ + 2 H2O <=> L-erythro-4-Hydroxyglutamate + NADH + H+ (R04444, EC 1.2.1.88). Catalysed by RHH-type transcriptional regulator, proline utilization regulon repressor / proline dehydrogenase / delta 1-pyrroline-5-carboxylate dehydrogenase: AMJAP_1243, AMJAP_2252.
* L-1-Pyrroline-3-hydroxy-5-carboxylate => L-erythro-4-Hydroxyglutamate. L-1-Pyrroline-3-hydroxy-5-carboxylate + NADP+ + 2 H2O <=> L-erythro-4-Hydroxyglutamate + NADPH + H+ (R04445, EC 1.2.1.88). Catalysed by RHH-type transcriptional regulator, proline utilization regulon repressor / proline dehydrogenase / delta 1-pyrroline-5-carboxylate dehydrogenase: AMJAP_1243, AMJAP_2252.
* Peptide => L-Proline. Peptide + H2O <=> L-Proline + Peptide (R00135, EC 3.4.11.5). Catalysed by proline iminopeptidase: pip (AMJAP_0791).

This pathway is Arginine and proline metabolism - Amphritea japonica.
KEGG pathway ajp00330
Class: Metabolism > Amino acid metabolism

[Modules complete in this genome]
* Proline biosynthesis, glutamate => proline (M00015)
* Proline degradation, proline => glutamate (M00970)
